Organism: Erythranthe guttata. Proteins placed by automatic annotation (unreviewed entries).

Sub-pathway: (R)-mevalonate from acetyl-CoA
Step 2 of 3: hydroxymethylglutaryl-CoA synthase (EC 2.3.3.10). Genes: MIMGU_mgv1a006016mg (A0A022RF67)
  acetoacetyl-CoA + acetyl-CoA + H2O = (3S)-3-hydroxy-3-methylglutaryl-CoA + CoA + H(+) [RHEA:10188]
Step 3 of 3: hydroxymethylglutaryl-CoA reductase (NADPH) (EC 1.1.1.34). Genes: MIMGU_mgv1a003864mg (A0A022R895), MIMGU_mgv1a003590mg (A0A022RJZ7), MIMGU_mgv1a003775mg (A0A022RML8)
  (R)-mevalonate + 2 NADP(+) + CoA = (3S)-3-hydroxy-3-methylglutaryl-CoA + 2 NADPH + 2 H(+) [RHEA:15989]

Pathway: (R)-mevalonate biosynthesis (metabolic intermediate biosynthesis) in Erythranthe guttata.
